# Multi-process regulation > phosphatidylinositol and inositol phosphate system > biosynthesis > inositol phosphate kinase activities > inositol pentakisphosphate kinase (IPK1)

Organism: Zostera marina
Source: MapMan bin assignment (PLAZA 5.0)

Genes assigned to this bin (1):
- Zosma03g01360

Identifier: 27.5.1.5.1
Parent bin: Multi-process regulation > phosphatidylinositol and inositol phosphate system > biosynthesis > inositol phosphate kinase activities
